Vesicle trafficking > post-Golgi trafficking > target membrane fusion > membrane fusion complexes > Qb-type SNARE components > membrin-group component
Tripterygium wilfordii, MapMan bin assignment (PLAZA 5.0)

Identifier: 22.3.5.1.2.2
Parent bin: Vesicle trafficking > post-Golgi trafficking > target membrane fusion > membrane fusion complexes > Qb-type SNARE components

Genes assigned to this bin (2):
- TWI38G1198
- TWI38G1994
